Organism: Flavobacterium caseinilyticum. Proteins placed by automatic annotation (unreviewed entries).

Sub-pathway: malonyl-CoA from acetyl-CoA
Step 1 of 1: biotin carboxylase (EC 6.3.4.14). Genes: accC (E0F89_01930, A0A4V2YUN5)
  N(6)-biotinyl-L-lysyl-[protein] + hydrogencarbonate + ATP = N(6)-carboxybiotinyl-L-lysyl-[protein] + ADP + phosphate + H(+) [RHEA:13501]
Step 1 of 1: acetyl-CoA carboxytransferase (EC 2.1.3.15). Genes: accA (E0F89_13040, A0A4R5ATH8), accD (E0F89_08860, A0A4R5AYK3)
  N(6)-carboxybiotinyl-L-lysyl-[protein] + acetyl-CoA = N(6)-biotinyl-L-lysyl-[protein] + malonyl-CoA [RHEA:54728]

Not placed at a step:
Other members. Genes: accC (E0F89_07965, A0A4R5AVT9)

Pathway: malonyl-CoA biosynthesis (lipid metabolism) in Flavobacterium caseinilyticum.
